Organism: Gordonia hirsuta DSM 44140 = NBRC 16056. Proteins placed by automatic annotation (unreviewed entries).

Sub-pathway: (S)-malate from isocitrate
Step 2 of 2: malate synthase (EC 2.3.3.9). Genes: glcB (GOHSU_02_01990, L7L7N8)
  glyoxylate + acetyl-CoA + H2O = (S)-malate + CoA + H(+) [RHEA:18181]

Pathway: glyoxylate cycle (carbohydrate metabolism) in Gordonia hirsuta DSM 44140 = NBRC 16056.
